# Thiamine metabolism - Flavobacterium soyae
KEGG pathway fsf00730
Organism: Flavobacterium soyae (Prokaryotes > Bacteria > Bacteroidota > Flavobacterium)
Genes are placed on KEGG's reference pathway by orthology. The organism may not use every step.
Class: Metabolism > Metabolism of cofactors and vitamins

## Thiamine biosynthesis, prokaryotes, AIR (+ DXP/tyrosine) => TMP/TPP (module M00127, partly present)
1. Sulfur-carrier protein => Adenylyl-[sulfur-carrier protein]. Reaction R07459. No gene is listed for this step.
2. Adenylyl-[sulfur-carrier protein] => Thiocarboxy-[sulfur-carrier protein]. Reaction R07461. No gene is listed for this step.
3. New starting compound: L-Tyrosine => Iminoglycine. L-Tyrosine + S-Adenosyl-L-methionine + Reduced acceptor <=> Iminoglycine + 4-Cresol + 5'-Deoxyadenosine + L-Methionine + Acceptor (R10246, EC 4.1.99.19). Catalysed by 2-iminoacetate synthase: thiH (AABD74_07790).
4. 1-Deoxy-D-xylulose 5-phosphate + Iminoglycine + Thiocarboxy-[sulfur-carrier protein] => 2-[(2R,5Z)-2-Carboxy-4-methylthiazol-5(2H)-ylidene]ethyl phosphate. 1-Deoxy-D-xylulose 5-phosphate + Iminoglycine + Thiocarboxy-[sulfur-carrier protein] <=> 2-[(2R,5Z)-2-Carboxy-4-methylthiazol-5(2H)-ylidene]ethyl phosphate + Sulfur-carrier protein + 2 H2O (R10247, EC 2.8.1.10). Catalysed by thiazole synthase: AABD74_07800.
5. 2-[(2R,5Z)-2-Carboxy-4-methylthiazol-5(2H)-ylidene]ethyl phosphate => 2-(2-Carboxy-4-methylthiazol-5-yl)ethyl phosphate. Reaction R09977. No gene is listed for this step.
6. New starting compound: Aminoimidazole ribotide => 4-Amino-2-methyl-5-(phosphooxymethyl)pyrimidine. Aminoimidazole ribotide + S-Adenosyl-L-methionine <=> 4-Amino-2-methyl-5-(phosphooxymethyl)pyrimidine + 5'-Deoxyadenosine + L-Methionine + Formate + CO (R03472, EC 4.1.99.17). Catalysed by phosphomethylpyrimidine synthase: thiC (AABD74_07820).
7. 4-Amino-2-methyl-5-(phosphooxymethyl)pyrimidine => 4-Amino-5-hydroxymethyl-2-methylpyrimidine diphosphate. ATP + 4-Amino-2-methyl-5-(phosphooxymethyl)pyrimidine <=> ADP + 4-Amino-5-hydroxymethyl-2-methylpyrimidine diphosphate (R04509, EC 2.7.4.7). Catalysed by hydroxymethylpyrimidine/phosphomethylpyrimidine kinase: AABD74_07810.
8. 4-Amino-5-hydroxymethyl-2-methylpyrimidine diphosphate + 2-(2-Carboxy-4-methylthiazol-5-yl)ethyl phosphate => Thiamin monophosphate. 4-Amino-5-hydroxymethyl-2-methylpyrimidine diphosphate + 2-(2-Carboxy-4-methylthiazol-5-yl)ethyl phosphate <=> Thiamin monophosphate + Diphosphate + CO2 (R10712, EC 2.5.1.3). Catalysed by thiamine-phosphate pyrophosphorylase: AABD74_07805, AABD74_07815.
9. Thiamin monophosphate => Thiamin diphosphate. ATP + Thiamin monophosphate <=> ADP + Thiamin diphosphate (R00617, EC 2.7.4.16). Catalysed by thiamine-monophosphate kinase: thiL (AABD74_03760).

## Thiamine salvage pathway, HMP/HET => TMP (module M00899, partly present)
1. 5-(2-Hydroxyethyl)-4-methylthiazole => 4-Methyl-5-(2-phosphooxyethyl)thiazole. Reaction R04448. No gene is listed for this step.
2. New starting compound: 4-Amino-5-hydroxymethyl-2-methylpyrimidine => 4-Amino-2-methyl-5-(phosphooxymethyl)pyrimidine. ATP + 4-Amino-5-hydroxymethyl-2-methylpyrimidine <=> ADP + 4-Amino-2-methyl-5-(phosphooxymethyl)pyrimidine (R03471, EC 2.7.1.49). Catalysed by hydroxymethylpyrimidine/phosphomethylpyrimidine kinase: AABD74_07810.
3. 4-Amino-2-methyl-5-(phosphooxymethyl)pyrimidine => 4-Amino-5-hydroxymethyl-2-methylpyrimidine diphosphate. Reaction R04509 (AABD74_07810), as in step 7 of module M00127.
4. 4-Amino-5-hydroxymethyl-2-methylpyrimidine diphosphate + 4-Methyl-5-(2-phosphooxyethyl)thiazole => Thiamin monophosphate. 4-Amino-5-hydroxymethyl-2-methylpyrimidine diphosphate + 4-Methyl-5-(2-phosphooxyethyl)thiazole <=> Diphosphate + Thiamin monophosphate (R03223, EC 2.5.1.3). Catalysed by thiamine-phosphate pyrophosphorylase: AABD74_07805, AABD74_07815.

## Further reactions
  Thiamin monophosphate => Thiamine. Thiamin monophosphate + H2O <=> Thiamine + Orthophosphate (R02135, EC 3.1.3.1, 3.1.3.100). Catalysed by alkaline phosphatase: AABD74_17285; ribosome biogenesis GTPase / thiamine phosphate phosphatase: rsgA (AABD74_02590).
  Thiamine => Thiamin diphosphate. ATP + Thiamine <=> AMP + Thiamin diphosphate (R00619, EC 2.7.6.2). Catalysed by thiamine pyrophosphokinase: AABD74_11220.
  Thiamin diphosphate => Thiamin monophosphate. Thiamin diphosphate + H2O <=> Thiamin monophosphate + Orthophosphate (R00615, EC 3.6.1.-). Catalysed by ribosome biogenesis GTPase / thiamine phosphate phosphatase: rsgA.
  Thiamin diphosphate => Thiamin triphosphate. Thiamin diphosphate + ADP <=> Thiamin triphosphate + AMP (R11319, EC 2.7.4.3). Catalysed by adenylate kinase: AABD74_02105.
  D-Glyceraldehyde 3-phosphate + Pyruvate => 1-Deoxy-D-xylulose 5-phosphate. Pyruvate + D-Glyceraldehyde 3-phosphate <=> 1-Deoxy-D-xylulose 5-phosphate + CO2 (R05636, EC 2.2.1.7). Catalysed by 1-deoxy-D-xylulose-5-phosphate synthase: AABD74_07415.
  [Enzyme]-cysteine + L-Cysteine => [Enzyme]-S-sulfanylcysteine. [Enzyme]-cysteine + L-Cysteine <=> [Enzyme]-S-sulfanylcysteine + L-Alanine (R07460, EC 2.8.1.7). Catalysed by cysteine desulfurase: AABD74_12745, AABD74_18005.

## Compounds on the reference map, across all species
NAD+; Pyridoxal phosphate; Pyruvate; Glycine; Thiamin diphosphate; L-Tyrosine; L-Cysteine; D-Glyceraldehyde 3-phosphate; Thiamine; Thiamin monophosphate; 4-Amino-5-hydroxymethyl-2-methylpyrimidine; Thiamine acetic acid; Thiamin triphosphate; Aminoimidazole ribotide; 5-(2-Hydroxyethyl)-4-methylthiazole; 4-Methyl-5-(2-phosphooxyethyl)thiazole; 4-Amino-2-methyl-5-(phosphooxymethyl)pyrimidine; 4-Amino-5-hydroxymethyl-2-methylpyrimidine diphosphate; Thiamine aldehyde; 1-Deoxy-D-xylulose 5-phosphate; Iminoglycine; Sulfur-carrier protein; [Enzyme]-cysteine; [Enzyme]-S-sulfanylcysteine; Adenylyl-[sulfur-carrier protein]; Thiocarboxy-[sulfur-carrier protein]; N-Formyl-4-amino-5-aminomethyl-2-methylpyrimidine; 2-[(2R,5Z)-2-Carboxy-4-methylthiazol-5(2H)-ylidene]ethyl phosphate; 2-(2-Carboxy-4-methylthiazol-5-yl)ethyl phosphate; 4-Amino-5-aminomethyl-2-methylpyrimidine; ADP-5-ethyl-4-methylthiazole-2-carboxylate

## Related pathways
  Glycolysis / Gluconeogenesis; Purine metabolism; Glycine, serine and threonine metabolism; Cysteine and methionine metabolism; Phenylalanine, tyrosine and tryptophan biosynthesis; Vitamin B6 metabolism
